Secondary bile acid biosynthesis - Dinoroseobacter shibae
KEGG pathway dsh00121
Organism: Dinoroseobacter shibae (Prokaryotes > Bacteria > Alphaproteobacteria > Dinoroseobacter)
Genes are placed on KEGG's reference pathway by orthology. The organism may not use every step.
Class: Metabolism > Lipid metabolism

The secondary bile acids are derived from the primary bile acids by the enzymatic action of intestinal bacteria through the process of deconjugation and dehydroxylation. The secondary bile acids in humans include deoxycholic acid and lithocholic acid, formed from the 7alpha-dehydroxylation of cholic acid and chenodeoxycholic acid, respectively.

Genes
  Dshi_0672: short-chain dehydrogenase/reductase SDR [K00076; EC 1.1.1.159]
